One subsystem of 1853130.6 (emmamglass/ProbioticsAndWomensHealth), a genome-scale metabolic model of Pseudomonas silesiensis: 9 reactions and 24 genes.
The model file names no subsystems; reactions are grouped by the subsystem or pathway that their identifiers have in BiGG, VMH, KEGG or MetaCyc, so a group may be only a fragment of its pathway.
Gene identifiers with a prefix, such as care:LT85_3072, appear to be sequence matches in KEGG and can belong to other species.

reaction | equation | compartment | EC | gene rule | PMID
L-Galactose:Nad+ 1-Oxidoreductase | L-Galactose + NAD <-> L-Galactono-1,4-lactone + NADH + H+ | cytosol | 1.1.1.122, 1.1.1.316 | care:LT85_3072 or bri:FDF13_08190 or luo:HHL09_13855 or hadh:FRZ61_39140 or psil:PMA3_10780 | -
D-Glucuronolactone:NAD+ oxidoreductase | Glucurone + 2 H2O + NAD <-> D-Glucarate + NADH + 3 H+ | cytosol | 1.2.1.3 | rfr:Rfer_1025 or bxe:Bxe_A0172 or cnc:CNE_BB1p05400 or sld:T261_0279 or gba:J421_4056 or psil:PMA3_19190 or psil:PMA3_26270 or psil:PMA3_02220 or ctt:CtCNB1_3907 | -
D-Glucarate hydro-lyase | D-Glucarate <-> 5-Dehydro-4-deoxy-D-glucarate + H2O | cytosol | 4.2.1.40 | psil:PMA3_18015 or phh:AFB00_17775 or psil:PMA3_16960 | -
5-Dehydro-4-deoxy-D-glucarate hydro-lyase (decarboxylating) | 5-Dehydro-4-deoxy-D-glucarate + H+ -> H2O + CO2 + 2,5-Dioxopentanoate | cytosol | 4.2.1.41 | psil:PMA3_25240 | -
D-glucarate hydro-lyase | D-Glucarate <-> 2-Dehydro-3-deoxy-D-glucarate + H2O | cytosol | 4.2.1.40 | psil:PMA3_18015 or phh:AFB00_17775 or psil:PMA3_16960 | -
L-Arabinono-1,4-lactone lactonohydrolase | L-Arabinono-1,4-lactone + H2O <-> L-Arabinonate + H+ | cytosol | 3.1.1.15 | ppx:T1E_2062 or dea:FPZ08_14770 | -
L-Arabinonate hydro-lyase | L-Arabinonate -> 2-Dehydro-3-deoxy-L-pentonate + H2O | cytosol | 4.2.1.25 | psil:PMA3_15250 | -
D-galactarate hydro-lyase | D-Mucic acid -> H2O + 5-Dehydro-4-deoxy-D-glucarate | cytosol | 4.2.1.42 | ses:SARI_03944 or psil:PMA3_25225 | -
L-ascorbate 6-phosphate lactonase | L-Ascorbate 6-phosphate + H2O <-> 3-keto-L-gulonate-6-phosphate | cytosol | 3.1.1.- | efa:EF1125 | -

Genes: care:LT85_3072, bri:FDF13_08190, luo:HHL09_13855, hadh:FRZ61_39140, psil:PMA3_10780, rfr:Rfer_1025, bxe:Bxe_A0172, cnc:CNE_BB1p05400, sld:T261_0279, gba:J421_4056, psil:PMA3_19190, psil:PMA3_26270, psil:PMA3_02220, ctt:CtCNB1_3907, psil:PMA3_18015, phh:AFB00_17775, psil:PMA3_16960, ppx:T1E_2062, dea:FPZ08_14770, ses:SARI_03944, psil:PMA3_25225, efa:EF1125, psil:PMA3_15250, psil:PMA3_25240

Subsystem: Ascorbate and aldarate metabolism